UDP-alpha-D-glucuronate biosynthesis in Pseudomonas borbori

Class: Nucleotide-sugar biosynthesis. Proteins placed by automatic annotation (unreviewed entries).

Sub-pathway: UDP-alpha-D-glucuronate from UDP-alpha-D-glucose
Step 1 of 1: UDP-glucose 6-dehydrogenase (EC 1.1.1.22). Genes: SAMN05216190_13346 (A0A1I5VV48)
  UDP-alpha-D-glucose + 2 NAD(+) + H2O = UDP-alpha-D-glucuronate + 2 NADH + 3 H(+) [RHEA:23596]
